Organism: Pisum sativum
Source: MapMan bin assignment (PLAZA 5.0)

Genes assigned to this bin (1):
- Psat4g113000

MapMan bin: Solute transport > carrier-mediated transport > MFS superfamily > nitrate transporter (NRT2)
Identifier: 24.2.2.10
Parent bin: Solute transport > carrier-mediated transport > MFS superfamily
